# Solute transport > carrier-mediated transport > MOP superfamily > MATE family > metabolite transporter (DTX)

Organism: Durio zibethinus
Source: MapMan bin assignment (PLAZA 5.0)

Genes assigned to this bin (65):
- Duzib041G0377
- Duzib041G0653
- Duzib068G0342
- Duzib068G0931
- Duzib068G0957
- Duzib076G0001
- Duzib084G0240
- Duzib084G0710
- Duzib084G1333
- Duzib093G0206
- Duzib093G0358
- Duzib106G0316
- Duzib106G0724
- Duzib114G0240
- Duzib116G0110
- Duzib116G0730
- Duzib116G0743
- Duzib116G0835
- Duzib128G0506
- Duzib128G1873
- Duzib133G0453
- Duzib133G0514
- Duzib133G0957
- Duzib133G1043
- Duzib138G0884
- Duzib138G1154
- Duzib147G0277
- Duzib147G0783
- Duzib147G0940
- Duzib147G1645
- Duzib150G0411
- Duzib150G0518
- Duzib150G1043
- Duzib151G0594
- Duzib151G1087
- Duzib160G0627
- Duzib168G1680
- Duzib170G0348
- Duzib170G0697
- Duzib177G0009
- Duzib177G0111
- Duzib177G0278
- Duzib177G0652
- Duzib177G0956
- Duzib177G1147
- Duzib187G1401
- Duzib187G1893
- Duzib192G0374
- Duzib205G0273
- Duzib205G0878
- Duzib205G0903
- Duzib205G1397
- Duzib205G1508
- Duzib211G0168
- Duzib235G0606
- Duzib251G0032
- Duzib251G0954
- Duzib264G0006
- Duzib264G0991
- Duzib268G0043
- Duzib268G0101
- Duzib268G0628
- Duzib268G0919
- Duzib268G1347
- Duzib268G1463

Identifier: 24.2.4.1.1
Parent bin: Solute transport > carrier-mediated transport > MOP superfamily > MATE family
